Aminoacyl-tRNA biosynthesis - Polaribacter pectinis
KEGG pathway ppec00970
Organism: Polaribacter pectinis (Prokaryotes > Bacteria > Bacteroidota > Polaribacter)
Genes are placed on KEGG's reference pathway by orthology. The organism may not use every step.
Only part of this genome's gene assignments is listed here.
Class: Genetic Information Processing > Translation

## Reactions
* L-Tyrosine => L-Tyrosyl-tRNA(Tyr). ATP + L-Tyrosine + tRNA(Tyr) <=> AMP + Diphosphate + L-Tyrosyl-tRNA(Tyr) (R02918, EC 6.1.1.1). Catalysed by tyrosyl-tRNA synthetase: H9W90_11445.
* L-Alanine => L-Alanyl-tRNA. ATP + L-Alanine + tRNA(Ala) <=> AMP + Diphosphate + L-Alanyl-tRNA (R03038, EC 6.1.1.7). Catalysed by alanyl-tRNA synthetase: alaS (H9W90_10675).
* L-Arginine => L-Arginyl-tRNA(Arg). ATP + L-Arginine + tRNA(Arg) <=> AMP + Diphosphate + L-Arginyl-tRNA(Arg) (R03646, EC 6.1.1.19). Catalysed by arginyl-tRNA synthetase: H9W90_02945.
* L-Asparagine => L-Asparaginyl-tRNA(Asn). ATP + L-Asparagine + tRNA(Asn) <=> AMP + Diphosphate + L-Asparaginyl-tRNA(Asn) (R03648, EC 6.1.1.22). Catalysed by asparaginyl-tRNA synthetase: asnS (H9W90_13745).
* L-Asparaginyl-tRNA(Asn) => L-Aspartyl-tRNA(Asn). L-Asparaginyl-tRNA(Asn) + L-Glutamate + Orthophosphate + ADP <=> L-Aspartyl-tRNA(Asn) + L-Glutamine + ATP + H2O (R04212, EC 6.3.5.6). Catalysed by aspartyl-tRNA(Asn)/glutamyl-tRNA(Gln) amidotransferase subunit A: gatA (H9W90_09000).
* L-Cysteine => L-Cysteinyl-tRNA(Cys). ATP + L-Cysteine + tRNA(Cys) <=> AMP + Diphosphate + L-Cysteinyl-tRNA(Cys) (R03650, EC 6.1.1.16). Catalysed by cysteinyl-tRNA synthetase: H9W90_05390.
* L-Glutamine => Glutaminyl-tRNA. ATP + L-Glutamine + tRNA(Gln) <=> AMP + Diphosphate + Glutaminyl-tRNA (R03652, EC 6.1.1.18). Catalysed by glutaminyl-tRNA synthetase: H9W90_13035.
* Glutaminyl-tRNA => L-Glutamyl-tRNA(Gln). Glutaminyl-tRNA + L-Glutamate + Orthophosphate + ADP <=> L-Glutamyl-tRNA(Gln) + L-Glutamine + ATP + H2O (R03905, EC 6.3.5.7). Catalysed by aspartyl-tRNA(Asn)/glutamyl-tRNA(Gln) amidotransferase subunit A: gatA.
* Glycine => Glycyl-tRNA(Gly). ATP + Glycine + tRNA(Gly) <=> AMP + Diphosphate + Glycyl-tRNA(Gly) (R03654, EC 6.1.1.14). Catalysed by glycyl-tRNA synthetase: H9W90_15010.
* L-Histidine => L-Histidyl-tRNA(His). ATP + L-Histidine + tRNA(His) <=> AMP + Diphosphate + L-Histidyl-tRNA(His) (R03655, EC 6.1.1.21). Catalysed by histidyl-tRNA synthetase: H9W90_05735.
* L-Isoleucine => L-Isoleucyl-tRNA(Ile). ATP + L-Isoleucine + tRNA(Ile) <=> AMP + Diphosphate + L-Isoleucyl-tRNA(Ile) (R03656, EC 6.1.1.5). Catalysed by isoleucyl-tRNA synthetase: H9W90_14655.
* L-Leucine => L-Leucyl-tRNA. ATP + L-Leucine + tRNA(Leu) <=> AMP + Diphosphate + L-Leucyl-tRNA (R03657, EC 6.1.1.4). Catalysed by leucyl-tRNA synthetase: H9W90_14560.
* L-Lysine => L-Lysyl-tRNA. ATP + L-Lysine + tRNA(Lys) <=> AMP + Diphosphate + L-Lysyl-tRNA (R03658, EC 6.1.1.6). Catalysed by lysyl-tRNA synthetase, class II: lysS (H9W90_09155).
* L-Methionine => L-Methionyl-tRNA. ATP + L-Methionine + tRNA(Met) <=> AMP + Diphosphate + L-Methionyl-tRNA (R03659, EC 6.1.1.10). Catalysed by methionyl-tRNA synthetase: metG (H9W90_12240).
* L-Methionyl-tRNA + 10-Formyltetrahydrofolate <=> Tetrahydrofolate + N-Formylmethionyl-tRNA (R03940, EC 2.1.2.9). Catalysed by methionyl-tRNA formyltransferase: H9W90_06470.
* L-Phenylalanine => L-Phenylalanyl-tRNA(Phe). ATP + L-Phenylalanine + tRNA(Phe) <=> AMP + Diphosphate + L-Phenylalanyl-tRNA(Phe) (R03660, EC 6.1.1.20). Catalysed by phenylalanyl-tRNA synthetase alpha chain: pheS (H9W90_12475); phenylalanyl-tRNA synthetase beta chain: H9W90_03505.
* L-Proline => L-Prolyl-tRNA(Pro). ATP + L-Proline + tRNA(Pro) <=> AMP + Diphosphate + L-Prolyl-tRNA(Pro) (R03661, EC 6.1.1.15). Catalysed by prolyl-tRNA synthetase: H9W90_11145.
* L-Serine => L-Seryl-tRNA(Ser). ATP + L-Serine + tRNA(Ser) <=> AMP + Diphosphate + L-Seryl-tRNA(Ser) (R03662, EC 6.1.1.11). Catalysed by seryl-tRNA synthetase: serS (H9W90_12835).
* L-Threonine => L-Threonyl-tRNA(Thr). ATP + L-Threonine + tRNA(Thr) <=> AMP + Diphosphate + L-Threonyl-tRNA(Thr) (R03663, EC 6.1.1.3). Catalysed by threonyl-tRNA synthetase: thrS (H9W90_01055).
* L-Tryptophan => L-Tryptophanyl-tRNA(Trp). ATP + L-Tryptophan + tRNA(Trp) <=> AMP + Diphosphate + L-Tryptophanyl-tRNA(Trp) (R03664, EC 6.1.1.2). Catalysed by tryptophanyl-tRNA synthetase: trpS (H9W90_13195).
* L-Valine => L-Valyl-tRNA(Val). ATP + L-Valine + tRNA(Val) <=> AMP + Diphosphate + L-Valyl-tRNA(Val) (R03665, EC 6.1.1.9). Catalysed by valyl-tRNA synthetase: H9W90_05610.
* L-Aspartate => L-Aspartyl-tRNA(Asp). tRNA(Asp) + L-Aspartate + ATP <=> L-Aspartyl-tRNA(Asp) + Diphosphate + AMP (R05577, EC 6.1.1.12). Catalysed by aspartyl-tRNA synthetase: aspS (H9W90_09005), aspS (H9W90_11320).
* L-Glutamate => L-Glutamyl-tRNA(Glu). tRNA(Glu) + L-Glutamate + ATP <=> L-Glutamyl-tRNA(Glu) + Diphosphate + AMP (R05578, EC 6.1.1.17). Catalysed by glutamyl-tRNA synthetase: H9W90_12690.
* L-Serine => L-Seryl-tRNA(Sec). ATP + L-Serine + tRNA(Sec) <=> AMP + Diphosphate + L-Seryl-tRNA(Sec) (R08218, EC 6.1.1.11). Catalysed by seryl-tRNA synthetase: serS.

## Other genes on the map
* H9W90_06660: tRNA-Ile [K14227]
* H9W90_02190: tRNA-Trp [K14235]
* H9W90_02170: tRNA-Tyr [K14236]
